Citrate cycle (TCA cycle) - Methylosinus sporium
KEGG pathway mspr00020
Organism: Methylosinus sporium (Prokaryotes > Bacteria > Alphaproteobacteria > Methylosinus)
Genes are placed on KEGG's reference pathway by orthology. The organism may not use every step.
Only part of this genome's gene assignments is listed here.
Class: Metabolism > Carbohydrate metabolism

Citrate cycle, second carbon oxidation, 2-oxoglutarate => oxaloacetate (module M00011, complete in this genome)
1) 2-Oxoglutarate + Enzyme N6-(lipoyl)lysine => [Dihydrolipoyllysine-residue succinyltransferase] S-succinyldihydrolipoyllysine. 2-Oxoglutarate + Thiamin diphosphate <=> 3-Carboxy-1-hydroxypropyl-ThPP + CO2 (R00621, EC 1.2.4.2). Catalysed by 2-oxoglutarate dehydrogenase E1 component: MSP5_001771. Then: 3-Carboxy-1-hydroxypropyl-ThPP + Enzyme N6-(lipoyl)lysine <=> [Dihydrolipoyllysine-residue succinyltransferase] S-succinyldihydrolipoyllysine + Thiamin diphosphate (R03316, EC 1.2.4.2). Catalysed by 2-oxoglutarate dehydrogenase E1 component: MSP5_001771. Alternatively: 2-Oxoglutarate + Enzyme N6-(lipoyl)lysine <=> [Dihydrolipoyllysine-residue succinyltransferase] S-succinyldihydrolipoyllysine + CO2 (R01700, EC 1.2.4.2). Catalysed by 2-oxoglutarate dehydrogenase E1 component: MSP5_001771.
2) [Dihydrolipoyllysine-residue succinyltransferase] S-succinyldihydrolipoyllysine <=> Succinyl-CoA + Enzyme N6-(dihydrolipoyl)lysine. Succinyl-CoA + Enzyme N6-(dihydrolipoyl)lysine <=> CoA + [Dihydrolipoyllysine-residue succinyltransferase] S-succinyldihydrolipoyllysine (R02570, EC 2.3.1.61). Catalysed by 2-oxoglutarate dehydrogenase E2 component (dihydrolipoamide succinyltransferase): odhB (MSP5_001770).
3) Enzyme N6-(dihydrolipoyl)lysine <=> Enzyme N6-(lipoyl)lysine. Enzyme N6-(dihydrolipoyl)lysine + NAD+ <=> Enzyme N6-(lipoyl)lysine + NADH + H+ (R07618, EC 1.8.1.4). Catalysed by dihydrolipoyl dehydrogenase: lpdA (MSP5_000076), lpdA (MSP5_002921).
4) Succinyl-CoA <=> Succinate. ATP + Succinate + CoA <=> ADP + Orthophosphate + Succinyl-CoA (R00405, EC 6.2.1.5). Catalysed by succinyl-CoA synthetase alpha subunit: sucD (MSP5_001772); succinyl-CoA synthetase beta subunit: sucC (MSP5_001849).
5) Succinate <=> Fumarate. Quinone + Succinate <=> Hydroquinone + Fumarate (R02164, EC 1.3.5.1). Catalysed by succinate dehydrogenase flavoprotein subunit: sdhA (MSP5_001437); succinate dehydrogenase membrane anchor subunit: sdhD (MSP5_001438).
6) Fumarate <=> (S)-Malate. (S)-Malate <=> Fumarate + H2O (R01082, EC 4.2.1.2). Catalysed by fumarate hydratase, class II: fumC (MSP5_002781).
7) (S)-Malate <=> Oxaloacetate. (S)-Malate + NAD+ <=> Oxaloacetate + NADH + H+ (R00342, EC 1.1.1.37). Catalysed by malate dehydrogenase: mdh (MSP5_001848).

Citrate cycle, first carbon oxidation, oxaloacetate => 2-oxoglutarate (module M00010, complete in this genome)
1) Oxaloacetate + Acetyl-CoA <=> Citrate. Citrate + CoA <=> Acetyl-CoA + H2O + Oxaloacetate (R00351, EC 2.3.3.1). Catalysed by citrate synthase: gltA (MSP5_000490).
2) Citrate <=> Isocitrate. Citrate <=> cis-Aconitate + H2O (R01325, EC 4.2.1.3). Catalysed by aconitate hydratase A / 2-methylisocitrate dehydratase: acnA (MSP5_002654). Then: Isocitrate <=> cis-Aconitate + H2O (R01900, EC 4.2.1.3). Catalysed by aconitate hydratase A / 2-methylisocitrate dehydratase: acnA. Alternatively: Citrate <=> Isocitrate (R01324, EC 4.2.1.3). Catalysed by aconitate hydratase A / 2-methylisocitrate dehydratase: acnA.
3) Isocitrate => 2-Oxoglutarate. Reaction R01899 then R00268 or R00267 or R00709.

Further reactions
- Pyruvate + Thiamin diphosphate => 2-(alpha-Hydroxyethyl)thiamine diphosphate. Pyruvate + Thiamin diphosphate <=> 2-(alpha-Hydroxyethyl)thiamine diphosphate + CO2 (R00014, EC 1.2.4.1). Catalysed by pyruvate dehydrogenase E1 component subunit alpha: pdhA (MSP5_001270).
- 2-(alpha-Hydroxyethyl)thiamine diphosphate + Enzyme N6-(lipoyl)lysine <=> [Dihydrolipoyllysine-residue acetyltransferase] S-acetyldihydrolipoyllysine + Thiamin diphosphate (R03270, EC 1.2.4.1). Catalysed by pyruvate dehydrogenase E1 component subunit alpha: pdhA.
- [Dihydrolipoyllysine-residue acetyltransferase] S-acetyldihydrolipoyllysine <=> Acetyl-CoA + Enzyme N6-(dihydrolipoyl)lysine. Acetyl-CoA + Enzyme N6-(dihydrolipoyl)lysine <=> CoA + [Dihydrolipoyllysine-residue acetyltransferase] S-acetyldihydrolipoyllysine (R02569, EC 2.3.1.12). Catalysed by pyruvate dehydrogenase E2 component (dihydrolipoyllysine-residue acetyltransferase): MSP5_001268.

Modules complete in this genome
- Citrate cycle, first carbon oxidation, oxaloacetate => 2-oxoglutarate (M00010)
- Citrate cycle, second carbon oxidation, 2-oxoglutarate => oxaloacetate (M00011)
